# Mycolic acid biosynthesis - Mameliella alba
KEGG pathway malu00074
Organism: Mameliella alba (Prokaryotes > Bacteria > Alphaproteobacteria > Mameliella)
Genes are placed on KEGG's reference pathway by orthology. The organism may not use every step.
Class: Metabolism > Lipid metabolism

[Reactions]
- Malonyl-CoA + Acyl-carrier protein => Malonyl-[acyl-carrier protein]. Malonyl-CoA + Acyl-carrier protein <=> CoA + Malonyl-[acyl-carrier protein] (R01626, EC 2.3.1.39). Catalysed by [acyl-carrier-protein] S-malonyltransferase: fabD (KU6B_22530).
- Apo-[acyl-carrier protein] => Acyl-carrier protein. CoA + Apo-[acyl-carrier protein] <=> Adenosine 3',5'-bisphosphate + Acyl-carrier protein (R01625, EC 2.7.8.7). Catalysed by holo-[acyl-carrier protein] synthase: acpS (KU6B_08190).
